L-methionine biosynthesis via salvage pathway in Clostridium carboxidivorans P7

Class: Amino-acid biosynthesis. Proteins placed by automatic annotation (unreviewed entries).

Other members. Genes: CcarbDRAFT_4965 (C6Q1P7)
